Organism: Erigeron canadensis
Source: MapMan bin assignment (PLAZA 5.0)

Ribonucleoprotein (2):
ECA233G3351, ECA238G1210

Ribonucleoprotein (3):
ECA232G3221, ECA238G3176, ECA246G2849

Ribonucleoprotein (1):
ECA233G5809

Ribonucleoprotein (2):
ECA246G0701, ECA233G6107

MapMan bin: RNA processing > organelle machinery > plastidial mRNA stabilisation
Identifier: 16.11.2
Parent bin: RNA processing > organelle machinery
Child terms with annotated genes: RNA processing > organelle machinery > plastidial mRNA stabilisation > ribonucleoprotein (CP29) (2); RNA processing > organelle machinery > plastidial mRNA stabilisation > ribonucleoprotein (CP31) (3); RNA processing > organelle machinery > plastidial mRNA stabilisation > ribonucleoprotein (CP33a) (1); RNA processing > organelle machinery > plastidial mRNA stabilisation > ribonucleoprotein (CP33b) (2)
